Fatty acid biosynthesis in Mycosphaerella graminicola (strain CBS 115943 / IPO323)
Subsystem of Path2Models BMID000000142190, a genome-scale metabolic model of Mycosphaerella graminicola (strain CBS 115943 / IPO323). It holds 45 reactions and 18 genes.
The model assigns no subsystems; reactions are grouped by the KEGG pathway of their KEGG reaction, so a group may be only a fragment of its pathway. Arrows are two-way because the pipeline did not curate directions.

reaction | equation | compartment | EC | gene rule | PMID
MNXR192_i: R07763 | H(+) + 3-Oxostearoyl-[acp] + NADPH <-> 3-Hydroxyoctadecanoyl-[acp] + NADP(+) | intracellular | 1.1.1.100 | MYCGRDRAFT_38460 or MYCGRDRAFT_68710 or MYCGRDRAFT_69382 or MYCGRDRAFT_84359 or MYCGRDRAFT_87994 or MYCGRDRAFT_72043 | -
MNXR148_i: R07764 | H2O + (2E)-Octadecenoyl-[acp] <-> 3-Hydroxyoctadecanoyl-[acp] | intracellular | 4.2.1.134 | MYCGRDRAFT_87635 | -
MNXR190_i: (3R)-3-Hydroxypalmitoyl-[acyl-carrier-protein]:NADP+ oxidoreductase | H(+) + 3-oxopalmitoyl-[acyl-carrier protein] + NADPH <-> (3R)-3-Hydroxypalmitoyl-[acyl-carrier protein] + NADP(+) | intracellular | 1.1.1.100, 2.3.1.85, 2.3.1.86 | MYCGRDRAFT_38460 or MYCGRDRAFT_68710 or MYCGRDRAFT_69382 or MYCGRDRAFT_84359 or MYCGRDRAFT_87994 or FAS1 | -
MNXR146_i: (3R)-3-Hydroxypalmitoyl-[acyl-carrier-protein] hydro-lyase | H2O + trans-Hexadec-2-enoyl-[acp] <-> (3R)-3-Hydroxypalmitoyl-[acyl-carrier protein] | intracellular | 2.3.1.85, 2.3.1.86, 4.2.1.59, 4.2.1.61 | MYCGRDRAFT_69244 | -
MNXR188_i: (3R)-3-Hydroxytetradecanoyl-[acyl-carrier-protein]:NADP+ oxidoreductase | H(+) + 3-Oxotetradecanoyl-[acp] + NADPH <-> (3R)-3-Hydroxytetradecanoyl-[acyl-carrier protein] + NADP(+) | intracellular | 1.1.1.100, 2.3.1.85, 2.3.1.86 | MYCGRDRAFT_38460 or MYCGRDRAFT_68710 or MYCGRDRAFT_69382 or MYCGRDRAFT_84359 or MYCGRDRAFT_87994 or FAS1 | -
MNXR144_i: (3R)-3-Hydroxypalmitoyl-[acyl-carrier-protein] hydro-lyase | H2O + trans-Tetradec-2-enoyl-[acp] <-> (3R)-3-Hydroxytetradecanoyl-[acyl-carrier protein] | intracellular | 2.3.1.85, 2.3.1.86, 4.2.1.59, 4.2.1.61 | MYCGRDRAFT_69244 | -
MNXR186_i: (3R)-3-Hydroxydodecanoyl-[acyl-carrier-protein]:NADP+ oxidoreductase | H(+) + 3-Oxododecanoyl-[acp] + NADPH <-> (R)-3-Hydroxydodecanoyl-[acp] + NADP(+) | intracellular | 1.1.1.100, 2.3.1.85, 2.3.1.86 | MYCGRDRAFT_38460 or MYCGRDRAFT_68710 or MYCGRDRAFT_69382 or MYCGRDRAFT_84359 or MYCGRDRAFT_87994 or FAS1 | -
MNXR142_i: (3R)-3-Hydroxybutanoyl-[acyl-carrier-protein] hydro-lyase | H2O + trans-Dodec-2-enoyl-[acp] <-> (R)-3-Hydroxydodecanoyl-[acp] | intracellular | 2.3.1.85, 2.3.1.86, 4.2.1.58, 4.2.1.59, 4.2.1.60, 4.2.1.61 | MYCGRDRAFT_69244 | -
MNXR185_i: (3R)-3-Hydroxydecanoyl-[acyl-carrier-protein]:NADP+ oxidoreductase | H(+) + 3-Oxodecanoyl-[acp] + NADPH <-> (3R)-3-Hydroxydecanoyl-[acyl-carrier protein] + NADP(+) | intracellular | 1.1.1.100, 2.3.1.85, 2.3.1.86 | MYCGRDRAFT_38460 or MYCGRDRAFT_68710 or MYCGRDRAFT_69382 or MYCGRDRAFT_84359 or MYCGRDRAFT_87994 or FAS1 | -
MNXR141_i: (3R)-3-Hydroxybutanoyl-[acyl-carrier-protein] hydro-lyase | H2O + trans-Dec-2-enoyl-[acp] <-> (3R)-3-Hydroxydecanoyl-[acyl-carrier protein] | intracellular | 2.3.1.85, 2.3.1.86, 4.2.1.58, 4.2.1.59, 4.2.1.60, 4.2.1.61 | MYCGRDRAFT_69244 | -
MNXR196_i: (3R)-3-Hydroxyoctanoyl-[acyl-carrier-protein]:NADP+ oxidoreductase | H(+) + 3-Oxooctanoyl-[acp] + NADPH <-> (3R)-3-Hydroxyoctanoyl-[acyl-carrier protein] + NADP(+) | intracellular | 1.1.1.100, 2.3.1.85, 2.3.1.86 | MYCGRDRAFT_38460 or MYCGRDRAFT_68710 or MYCGRDRAFT_69382 or MYCGRDRAFT_84359 or MYCGRDRAFT_87994 or FAS1 | -
MNXR152_i: (3R)-3-Hydroxybutanoyl-[acyl-carrier-protein] hydro-lyase | H2O + trans-Oct-2-enoyl-[acp] <-> (3R)-3-Hydroxyoctanoyl-[acyl-carrier protein] | intracellular | 2.3.1.85, 2.3.1.86, 4.2.1.58, 4.2.1.59, 4.2.1.61 | MYCGRDRAFT_69244 | -
MNXR195_i: (3R)-3-Hydroxyhexanoyl-[acyl-carrier-protein]:NADP+ oxidoreductase | H(+) + 3-Oxohexanoyl-[acp] + NADPH <-> (R)-3-Hydroxyhexanoyl-[acp] + NADP(+) | intracellular | 1.1.1.100, 2.3.1.85, 2.3.1.86 | MYCGRDRAFT_38460 or MYCGRDRAFT_68710 or MYCGRDRAFT_69382 or MYCGRDRAFT_84359 or MYCGRDRAFT_87994 or FAS1 | -
MNXR151_i: (3R)-3-Hydroxybutanoyl-[acyl-carrier-protein] hydro-lyase | H2O + trans-Hex-2-enoyl-[acp] <-> (R)-3-Hydroxyhexanoyl-[acp] | intracellular | 2.3.1.85, 2.3.1.86, 4.2.1.58, 4.2.1.59 | MYCGRDRAFT_69244 | -
MNXR15709_i: (3R)-3-Hydroxybutanoyl-[acyl-carrier protein]:NADP+ oxidoreductase | H(+) + acetoacetyl-[acyl-carrier protein] + NADPH <-> NADP(+) + (3R)-3-Hydroxybutanoyl-[acyl-carrier protein] | intracellular | 1.1.1.100, 2.3.1.85, 2.3.1.86 | MYCGRDRAFT_38460 or MYCGRDRAFT_68710 or MYCGRDRAFT_69382 or MYCGRDRAFT_84359 or MYCGRDRAFT_87994 or FAS1 | -
MNXR7646_i: (3R)-3-Hydroxybutanoyl-[acyl-carrier-protein] hydro-lyase | H2O + But-2-enoyl-[acyl-carrier protein] <-> (3R)-3-Hydroxybutanoyl-[acyl-carrier protein] | intracellular | 4.2.1.58, 4.2.1.59 | MYCGRDRAFT_69244 | -
MNXR1836_i: Hexadecanoyl-[acyl-carrier protein:malonyl-CoA C-acyltransferase(decarboxylating, oxoacyl- and enoyl-reducing and thioester-hydrolysing) | H(+) + trans-Hexadec-2-enoyl-[acp] + NADPH <-> NADP(+) + palmitoyl-[acyl-carrier protein] | intracellular | 1.3.1.10, 2.3.1.85 | MYCGRDRAFT_69244 | -
MNXR36453_i: R07762 | CO(2) + 3-Oxostearoyl-[acp] + holo-[acyl-carrier protein] <-> carboxyacetyl-[acyl-carrier protein] + palmitoyl-[acyl-carrier protein] | intracellular | 2.3.1.179, 2.3.1.199, 2.3.1.41 | KSD2 or MYCGRDRAFT_101073 | -
MNXR1835_i: Hexadecanoyl-[acyl-carrier protein]:malonyl-CoA C-acyltransferase(decarboxylating, oxoacyl- and enoyl-reducing) | H(+) + NADH(2-) + trans-Hexadec-2-enoyl-[acp] <-> NAD(+) + palmitoyl-[acyl-carrier protein] | intracellular | 1.3.1.9, 2.3.1.86 | MYCGRDRAFT_69244 | -
MNXR26748_i: Oleoyl-[acyl-carrier protein] hydrolase | H2O + palmitoyl-[acyl-carrier protein] <-> H(+) + palmitate + holo-[acyl-carrier protein] | intracellular | 2.3.1.85, 3.1.2.14 | MYCGRDRAFT_69244 | -
MNXR36129_i: Tetradecanoyl-[acyl-carrier protein]:malonyl-[acyl-carrier-protein] C-acyltransferase (decarboxylating) | CO(2) + 3-oxopalmitoyl-[acyl-carrier protein] + holo-[acyl-carrier protein] <-> carboxyacetyl-[acyl-carrier protein] + myristoyl-[acyl-carrier protein] | intracellular | 2.3.1.179, 2.3.1.180, 2.3.1.41, 2.3.1.85, 2.3.1.86 | KSD2 or FAS1 | -
MNXR54913_i: dodecanoyl-[acyl-carrier-protein]:malonyl-[acyl-carrier-protein] C-acyltransferase (decarboxylating) | CO(2) + 3-Oxotetradecanoyl-[acp] + holo-[acyl-carrier protein] <-> carboxyacetyl-[acyl-carrier protein] + a dodecanoyl-[acp] | intracellular | 2.3.1.179, 2.3.1.180, 2.3.1.41, 2.3.1.85, 2.3.1.86 | KSD2 or FAS1 | -
MNXR55308_i: Dodecanoyl-[acyl-carrier protein]:malonyl-CoA C-acyltransferase(decarboxylating, oxoacyl- and enoyl-reducing) | H(+) + NADH(2-) + trans-Dodec-2-enoyl-[acp] <-> a dodecanoyl-[acp] + NAD(+) | intracellular | 1.3.1.9, 2.3.1.86 | MYCGRDRAFT_69244 | -
MNXR55309_i: Dodecanoyl-[acyl-carrier protein]: malonyl-CoA C-acyltransferase(decarboxylating, oxoacyl- and enoyl-reducing and thioester-hydrolysing) | H(+) + trans-Dodec-2-enoyl-[acp] + NADPH <-> NADP(+) + a dodecanoyl-[acp] | intracellular | 1.3.1.10, 2.3.1.85 | MYCGRDRAFT_69244 | -
MNXR1832_i: Tetradecanoyl-[acyl-carrier protein]:malonyl-CoA C-acyltransferase(decarboxylating, oxoacyl- and enoyl-reducing and thioester-hydrolysing) | H(+) + trans-Tetradec-2-enoyl-[acp] + NADPH <-> NADP(+) + myristoyl-[acyl-carrier protein] | intracellular | 1.3.1.10, 2.3.1.85 | MYCGRDRAFT_69244 | -
MNXR1831_i: Tetradecanoyl-[acyl-carrier protein]:malonyl-CoA C-acyltransferase(decarboxylating, oxoacyl- and enoyl-reducing) | H(+) + NADH(2-) + trans-Tetradec-2-enoyl-[acp] <-> myristoyl-[acyl-carrier protein] + NAD(+) | intracellular | 1.3.1.9, 2.3.1.86 | MYCGRDRAFT_69244 | -
MNXR1825_i: Decanoyl-[acyl-carrier protein]:malonyl-CoA C-acyltransferase(decarboxylating, oxoacyl- and enoyl-reducing) | H(+) + NADH(2-) + trans-Dec-2-enoyl-[acp] <-> decanoyl-[acyl-carrier protein] + NAD(+) | intracellular | 1.3.1.9, 2.3.1.86 | MYCGRDRAFT_69244 | -
MNXR36128_i: Decanoyl-[acyl-carrier protein]:malonyl-[acyl-carrier-protein] C-acyltransferase (decarboxylating) | CO(2) + 3-Oxododecanoyl-[acp] + holo-[acyl-carrier protein] <-> decanoyl-[acyl-carrier protein] + carboxyacetyl-[acyl-carrier protein] | intracellular | 2.3.1.179, 2.3.1.180, 2.3.1.41, 2.3.1.85, 2.3.1.86 | KSD2 or FAS1 | -
MNXR1826_i: Decanoyl-[acyl-carrier protein]:malonyl-CoA C-acyltransferase(decarboxylating, oxoacyl- and enoyl-reducing and thioester-hydrolysing) | H(+) + trans-Dec-2-enoyl-[acp] + NADPH <-> decanoyl-[acyl-carrier protein] + NADP(+) | intracellular | 1.3.1.10, 2.3.1.85 | MYCGRDRAFT_69244 | -
MNXR1848_i: Octanoyl-[acyl-carrier protein]:malonyl-CoA C-acyltransferase(decarboxylating, oxoacyl- and enoyl-reducing and thioester-hydrolysing) | H(+) + trans-Oct-2-enoyl-[acp] + NADPH <-> NADP(+) + octanoyl-[acyl-carrier protein] | intracellular | 1.3.1.10, 2.3.1.85 | MYCGRDRAFT_69244 | -
MNXR1846_i: Hexanoyl-[acyl-carrier protein]:oxoacyl- and enoyl-reducing and thioester-hydrolysing) | H(+) + trans-Hex-2-enoyl-[acp] + NADPH <-> Hexanoyl-[acp] + NADP(+) | intracellular | 1.3.1.10, 2.3.1.85 | MYCGRDRAFT_69244 | -
MNXR36126_i: hexanoyl-[acyl-carrier protein]:malonyl-[acyl-carrier-protein] C-acyltransferase (decarboxylating) | CO(2) + 3-Oxooctanoyl-[acp] + holo-[acyl-carrier protein] <-> carboxyacetyl-[acyl-carrier protein] + Hexanoyl-[acp] | intracellular | 2.3.1.179, 2.3.1.180, 2.3.1.41, 2.3.1.85, 2.3.1.86 | KSD2 or FAS1 | -
MNXR1845_i: Hexanoyl-[acyl-carrier protein]:malonyl-CoA C-acyltransferase(decarboxylating, oxoacyl- and enoyl-reducing) | H(+) + NADH(2-) + trans-Hex-2-enoyl-[acp] <-> Hexanoyl-[acp] + NAD(+) | intracellular | 1.3.1.9, 2.3.1.86 | MYCGRDRAFT_69244 | -
MNXR1847_i: Octanoyl-[acyl-carrier protein]:malonyl-CoA C-acyltransferase(decarboxylating, oxoacyl- and enoyl-reducing) | H(+) + NADH(2-) + trans-Oct-2-enoyl-[acp] <-> NAD(+) + octanoyl-[acyl-carrier protein] | intracellular | 1.3.1.9, 2.3.1.86 | MYCGRDRAFT_69244 | -
MNXR1843_i: Butyryl-[acyl-carrier protein]:malonyl-CoA C-acyltransferase(decarboxylating, oxoacyl- and enoyl-reducing) | H(+) + NADH(2-) + But-2-enoyl-[acyl-carrier protein] <-> Butyryl-[acp] + NAD(+) | intracellular | 1.3.1.9, 2.3.1.86 | MYCGRDRAFT_69244 | -
MNXR36125_i: butyryl-[acyl-carrier protein]:malonyl-[acyl-carrier-protein] C-acyltransferase (decarboxylating) | CO(2) + 3-Oxohexanoyl-[acp] + holo-[acyl-carrier protein] <-> carboxyacetyl-[acyl-carrier protein] + Butyryl-[acp] | intracellular | 2.3.1.179, 2.3.1.180, 2.3.1.41, 2.3.1.85, 2.3.1.86 | KSD2 or FAS1 | -
MNXR1844_i: Butyryl-[acyl-carrier protein]:malonyl-CoA C-acyltransferase(decarboxylating, oxoacyl- and enoyl-reducing and thioester-hydrolysing) | H(+) + But-2-enoyl-[acyl-carrier protein] + NADPH <-> Butyryl-[acp] + NADP(+) | intracellular | 1.3.1.10 | MYCGRDRAFT_69244 | -
MNXR36127_i: Octanoyl-[acyl-carrier protein]:malonyl-[acyl-carrier-protein] C-acyltransferase (decarboxylating) | CO(2) + 3-Oxodecanoyl-[acp] + holo-[acyl-carrier protein] <-> carboxyacetyl-[acyl-carrier protein] + octanoyl-[acyl-carrier protein] | intracellular | 2.3.1.179, 2.3.1.180, 2.3.1.41, 2.3.1.85, 2.3.1.86 | KSD2 or FAS1 | -
MNXR36022_i: Acyl-[acyl-carrier-protein]:malonyl-[acyl-carrier-protein] C-acyltransferase (decarboxylating) | acetyl-[acyl-carrier protein] + carboxyacetyl-[acyl-carrier protein] <-> acetoacetyl-[acyl-carrier protein] + CO(2) + holo-[acyl-carrier protein] | intracellular | 2.3.1.179, 2.3.1.180, 2.3.1.41, 2.3.1.85, 2.3.1.86 | FAS1 or KSD2 | -
MNXR35619_i: Malonyl-CoA:[acyl-carrier-protein] S-malonyltransferase | CoA + carboxyacetyl-[acyl-carrier protein] <-> malonyl-CoA(5-) + holo-[acyl-carrier protein] | intracellular | 2.3.1.0, 2.3.1.39, 2.3.1.85, 2.3.1.86 | MYCGRDRAFT_50840 or MYCGRDRAFT_69244 | -
MNXR35617_i: acetyl-CoA:[acyl-carrier-protein] S-acetyltransferase | CoA + acetyl-[acyl-carrier protein] <-> acetyl-CoA(4-) + holo-[acyl-carrier protein] | intracellular | 2.3.1.179, 2.3.1.180, 2.3.1.38, 2.3.1.41, 2.3.1.85, 2.3.1.86 | MYCGRDRAFT_69244 | -
MNXR358_i: Acetyl-CoA:carbon-dioxide ligase (ADP-forming) | H(+) + malonyl-CoA(5-) + ADP + phosphate <-> acetyl-CoA(4-) + ATP + bicarbonate | intracellular | 6.4.1.2 | ACC1 | -
MNXR1839_i: R07765 | H(+) + NADH(2-) + (2E)-Octadecenoyl-[acp] <-> Octadecanoyl-[acyl-carrier protein] + NAD(+) | intracellular | 1.3.1.93 | MYCGRDRAFT_98769 | -
MNXR59480_i: Acyl-[acyl-carrier-protein],hydrogen-donor:oxygen oxidoreductase | Oleoyl-[acyl-carrier protein] + 2 H2O + an oxidized electron acceptor <-> Octadecanoyl-[acyl-carrier protein] + AH2 + dioxygen | intracellular | 1.14.19.2 | MYCGRDRAFT_80591 | -
MNXR2003_i: Palmitate:CoA ligase (AMP-forming) | diphosphate(3-) + AMP + palmitoyl-CoA <-> palmitate + CoA + ATP | intracellular | 6.2.1.12, 6.2.1.3 | MYCGRDRAFT_68560 or MYCGRDRAFT_86257 or MYCGRDRAFT_15930 | -

Genes: KSD2, MYCGRDRAFT_101073, MYCGRDRAFT_38460, MYCGRDRAFT_68710, MYCGRDRAFT_69382, MYCGRDRAFT_84359, MYCGRDRAFT_87994, MYCGRDRAFT_72043, FAS1, MYCGRDRAFT_69244, MYCGRDRAFT_50840, MYCGRDRAFT_68560, MYCGRDRAFT_86257, MYCGRDRAFT_15930, ACC1, MYCGRDRAFT_87635, MYCGRDRAFT_98769, MYCGRDRAFT_80591